Organism: Streptococcus gwangjuensis. Proteins placed by automatic annotation (unreviewed entries).

Sub-pathway: L-cysteine from L-serine
Step 1 of 2: serine O-acetyltransferase (EC 2.3.1.30). Genes: cysE (D7D53_01175, A0A387B1N3)
  L-serine + acetyl-CoA = O-acetyl-L-serine + CoA [RHEA:24560]
Step 2 of 2: cysteine synthase (EC 2.5.1.47). Genes: cysK (D7D53_09230, A0A387B5X7)
  O-acetyl-L-serine + hydrogen sulfide = L-cysteine + acetate [RHEA:14829]

Pathway: L-cysteine biosynthesis (amino-acid biosynthesis) in Streptococcus gwangjuensis.
